A KEGG organism pathway
Organism: Prunus persica (peach) (Eukaryotes > Plants > Eudicots > Rose family)
The steps and any description are KEGG's general ones. This genome's genes are matched to them by orthology.

## Reactions
- (Glc)3 (GlcNAc)2 (Man)9 (PP-Dol)1 + Protein asparagine => Dolichyl diphosphate + (Glc)3 (GlcNAc)2 (Man)9 (Asn)1. Protein asparagine + G00008 <=> Dolichyl diphosphate + G00009 (R05976, EC 2.4.99.18). Catalysed by dolichyl-diphosphooligosaccharide---protein glycosyltransferase: 18776985, 18769916; dolichyl-diphosphooligosaccharide---protein glycosyltransferase subunit 1 (ribophorin I): 18785211, 18776553; dolichyl-diphosphooligosaccharide---protein glycosyltransferase subunit 2 (ribophorin II): 18766389; dolichyl-diphosphooligosaccharide---protein glycosyltransferase subunit DAD1/OST2: 18768279, 18780603; dolichyl-diphosphooligosaccharide---protein glycosyltransferase subunit DDOST/WBP1: 18767363, 18771391; dolichyl-diphosphooligosaccharide---protein glycosyltransferase subunit MAGT1/TUSC3: 18781025; oligosaccharyltransferase complex subunit OSTC: 18792021; transmembrane protein 258: 18770462.
- (GlcNAc)2 (Man)9 (Asn)1 => (GlcNAc)2 (Man)8 (Asn)1. H2O + G00011 <=> D-Mannose + G10694 (R06722, EC 3.2.1.209). Catalysed by endoplasmic reticulum Man9GlcNAc2 1,2-alpha-mannosidase: 18780386.
- (GlcNAc)2 (Man)8 (Asn)1 => (GlcNAc)2 (Man)5 (Asn)1. G10694 + 3 H2O <=> G00012 + 3 D-Mannose (R12479, EC 3.2.1.113). Catalysed by mannosyl-oligosaccharide alpha-1,2-mannosidase: 18784439, 18790145.
- (GlcNAc)2 (Man)5 (Asn)1 => (GlcNAc)3 (Man)5 (Asn)1. UDP-N-acetyl-D-glucosamine + G00012 <=> UDP + G00013 (R05983, EC 2.4.1.101). Catalysed by alpha-1,3-mannosyl-glycoprotein beta-1,2-N-acetylglucosaminyltransferase: 18766837.
- (GlcNAc)3 (Man)5 (Asn)1 => (GlcNAc)3 (Man)3 (Asn)1. G00013 + 2 H2O <=> G00014 + 2 alpha-D-Mannose (R05984, EC 3.2.1.114). Catalysed by alpha-mannosidase II: 18782416.
- (GlcNAc)3 (Man)3 (Asn)1 => (GlcNAc)4 (Man)3 (Asn)1. UDP-N-acetyl-D-glucosamine + G00014 <=> UDP + G00015 (R05985, EC 2.4.1.143). Catalysed by alpha-1,6-mannosyl-glycoprotein beta-1,2-N-acetylglucosaminyltransferase: 18783149.
- (GlcNAc)4 (Man)3 (Asn)1 => (GlcNAc)4 (Man)3 (Xyl)1 (Asn)1. UDP-D-xylose + G00015 <=> UDP + G00179 (R06016, EC 2.4.2.38). Catalysed by glycoprotein 2-beta-D-xylosyltransferase: 18778489.
- (GlcNAc)4 (Man)3 (Xyl)1 (Asn)1 => (GlcNAc)4 (LFuc)1 (Man)3 (Xyl)1 (Asn)1. GDP-L-fucose + G00179 <=> GDP + G13056 (R09318, EC 2.4.1.214). Catalysed by glycoprotein 3-alpha-L-fucosyltransferase: 18766662.
- (GlcNAc)3 (LFuc)1 (Man)3 (Asn)1 => (GlcNAc)3 (LFuc)2 (Man)3. GDP-L-fucose + G10770 <=> GDP + G05477 (R11318, EC 2.4.1.214). Catalysed by glycoprotein 3-alpha-L-fucosyltransferase: 18766662.
- UDP-N-acetyl-D-glucosamine + N-Acetyl-D-glucosaminyldiphosphodolichol <=> UDP + N,N'-Chitobiosyldiphosphodolichol (R05970, EC 2.4.1.141). Catalysed by beta-1,4-N-acetylglucosaminyltransferase: 18775559; beta-1,4-N-acetylglucosaminyltransferase: 18781214.
- GDP-D-mannose + N,N'-Chitobiosyldiphosphodolichol <=> GDP + G00003 (R05972, EC 2.4.1.142). Catalysed by beta-1,4-mannosyltransferase: 18778429.
- GDP-D-mannose + G00003 <=> GDP + G00004 (R05973, EC 2.4.1.132). Catalysed by alpha-1,3/alpha-1,6-mannosyltransferase: 18778069, 18779540.
- G00005 + GDP-D-mannose <=> G10526 + GDP (R06127, EC 2.4.1.131). Catalysed by alpha-1,2-mannosyltransferase: 18785438.
- G10526 + GDP-D-mannose <=> G00006 + GDP (R06128, EC 2.4.1.131). Catalysed by alpha-1,2-mannosyltransferase: 18785438.
- GDP-D-mannose + G00004 <=> GDP + G00005 (R06238, EC 2.4.1.257). Catalysed by alpha-1,3/alpha-1,6-mannosyltransferase: 18778069, 18779540.
- Dolichyl phosphate D-mannose + G00006 <=> Dolichyl phosphate + G10595 (R06258, EC 2.4.1.258). Catalysed by alpha-1,3-mannosyltransferase: 18767523.
- Dolichyl phosphate D-mannose + G10596 <=> Dolichyl phosphate + G10597 (R06260, EC 2.4.1.260). Catalysed by alpha-1,6-mannosyltransferase: 109947168.
- Dolichyl phosphate D-mannose + G10597 <=> Dolichyl phosphate + G00007 (R06261, EC 2.4.1.261). Catalysed by alpha-1,2-mannosyltransferase: 18780426.

## Interactions and regulation (reference wiring, genes placed by orthology)
- 18780386 [MAN1B] is linked to 18784439 [MAN1A_C]/18790145 [MAN1A_C] (relation type not given).
- 18784439 [MAN1A_C]/18790145 [MAN1A_C] is linked to 18766837 [MGAT1] (relation type not given).
- 18766837 [MGAT1] is linked to 18782416 [MAN2] (relation type not given).
- 18782416 [MAN2] is linked to 18783149 [MGAT2] (relation type not given).
- 18783149 [MGAT2] is linked to 18778489 [XYLT] (relation type not given).
- 18778489 [XYLT] is linked to 18766662 [glycoprotein 3-alpha-L-fucosyltransferase] (relation type not given).
- 18766662 [glycoprotein 3-alpha-L-fucosyltransferase] is linked to 18790330 [GALT1] and 18787548 [HEXA_B]/18786523 [HEXA_B] (relation type not given).
- 18790330 [GALT1] is linked to 18793901 [FUT13] (relation type not given).
- 18793901 [FUT13] is linked to 18787548 [HEXA_B]/18786523 [HEXA_B] (relation type not given).

## Other genes on the map
- 18790330: beta-1,3-galactosyltransferase GALT1 [K14413; EC 2.4.1.-]
- 18793901: alpha-(1,4)-fucosyltransferase [K14412; EC 2.4.1.65]
- 18787548: beta-hexosaminidase 1 [K12373; EC 3.2.1.52]
- 18786523: beta-hexosaminidase 2 [K12373; EC 3.2.1.52]

Name of this pathway: Various types of N-glycan biosynthesis - Prunus persica (peach)
KEGG pathway pper00513
Class: Metabolism > Glycan biosynthesis and metabolism

## Modules complete in this genome
- N-glycosylation by oligosaccharyltransferase (M00072)
